Pathway: Phenylalanine, tyrosine and tryptophan biosynthesis - Piezobacter thermophilus JCM 14636
KEGG pathway pthr00400
Organism: Piezobacter thermophilus JCM 14636 (Prokaryotes > Bacteria > Alphaproteobacteria > Rhodobacterales)
Genes are placed on KEGG's reference pathway by orthology. The organism may not use every step.
Only part of this genome's gene assignments is listed here.
Class: Metabolism > Amino acid metabolism

## Reactions
2-Dehydro-3-deoxy-D-arabino-heptonate 7-phosphate => 3-Dehydroquinate. 2-Dehydro-3-deoxy-D-arabino-heptonate 7-phosphate <=> 3-Dehydroquinate + Orthophosphate (R03083, EC 4.2.3.4). Catalysed by 3-dehydroquinate synthase: aroB (JCM14636_20180).
